Valine, leucine, and isoleucine metabolism in Mycobacterium thermoresistibile ATCC 19527
Subsystem of EMBL GEMs Mycobacterium thermoresistibile ATCC 19527, a genome-scale metabolic model of Mycobacterium thermoresistibile ATCC 19527. It holds 17 reactions and 17 genes.
The model file names no subsystems; reactions are grouped by the subsystem or pathway that their identifiers have in BiGG, VMH, KEGG or MetaCyc, so a group may be only a fragment of its pathway.

1. 3-hydroxyisobutyryl-CoA hydrolase (3HBCOAHL), EC 3.1.2.4
   H2O + (S)-3-Hydroxyisobutyryl-CoA -> CoA + H+ + 3-Hydroxy-2-methylpropanoate  (cytosol)
   Genes: WP_003927884.1

2. 3-hydroxyisobutyrate dehydrogenase (HIBDkt), EC 1.1.1.35
   NAD+ + 3-Hydroxy-2-methylpropanoate -> H+ + NADH + (S)-Methylmalonate semialdehyde  (cytosol)
   Genes: WP_003925921.1 or WP_003927081.1

3. Acetolactate synthase (ACLS), EC 2.2.1.6
   H+ + 2 Pyruvate -> (S)-2-Acetolactate + CO2  (cytosol)
   Genes: WP_003925772.1 or (WP_003925772.1 and WP_003927744.1) or (WP_003927743.1 and WP_003927744.1)

4. Acyl CoA dehydrogenase  isobutyryl CoA (ACOADH2), EC 1.3.99.2
   O2 + 2 Isobutyryl-CoA -> 2 H2O + 2 2-Methylprop-2-enoyl-CoA  (cytosol)
   Genes: WP_003927011.1 or WP_003927330.1

5. Dihydroxy-acid dehydratase (2,3-dihydroxy-3-methylbutanoate) (DHAD1), EC 4.2.1.9
   (R)-2,3-Dihydroxy-3-methylbutanoate -> 3-Methyl-2-oxobutanoate + H2O  (cytosol)
   Genes: WP_003924520.1 or WP_003926155.1

6. 2-isopropylmalate synthase (IPPS), EC 2.3.3.13
   3-Methyl-2-oxobutanoate + Acetyl-CoA + H2O -> 3-Carboxy-3-hydroxy-4-methylpentanoate + CoA + H+  (cytosol)
   Genes: WP_050811942.1

7. 2-isopropylmalate hydratase (IPPMIb), EC 4.2.1.33
   2-Isopropylmaleate + H2O <-> 3-Carboxy-3-hydroxy-4-methylpentanoate  (cytosol)
   Genes: WP_003927754.1 and WP_040548445.1

8. Valine transaminase (VALTA), EC 2.6.1.6
   2-Oxoglutarate + L-Valine <-> 3-Methyl-2-oxobutanoate + L-Glutamate  (cytosol)
   Genes: WP_003924693.1

9. Isoleucine transaminase (ILETA), EC 2.6.1.42
   2-Oxoglutarate + L-Isoleucine <-> (S)-3-Methyl-2-oxopentanoate + L-Glutamate  (cytosol)
   Genes: WP_003924693.1

10. Leucine transaminase (LEUTA), EC 2.6.1.67
   2-Oxoglutarate + L-Leucine <-> 4-Methyl-2-oxopentanoate + L-Glutamate  (cytosol)
   Genes: WP_003924693.1

11. 3-isopropylmalate dehydrogenase (IPMD), EC 1.1.1.85
   3-Carboxy-2-hydroxy-4-methylpentanoate + NAD+ -> 3-Carboxy-4-methyl-2-oxopentanoate + H+ + NADH  (cytosol)
   Genes: WP_003927748.1

12. 2-Oxo-4-methyl-3-carboxypentanoate decarboxylation (OMCDC), EC 1.1.1.85
   3-Carboxy-4-methyl-2-oxopentanoate + H+ -> 4-Methyl-2-oxopentanoate + CO2  (cytosol)
   Genes: none (spontaneous)

13. 3-isopropylmalate dehydratase (IPPMIa), EC 4.2.1.33
   3-Carboxy-2-hydroxy-4-methylpentanoate <-> 2-Isopropylmaleate + H2O  (cytosol)
   Genes: WP_003927754.1 and WP_040548445.1

14. L-threonine deaminase (THRD_L), EC 4.3.1.19
   L-Threonine -> 2-Oxobutanoate + Ammonium  (cytosol)
   Genes: WP_003923491.1

15. 2-aceto-2-hydroxybutanoate synthase (ACHBS), EC 2.2.1.6
   2-Oxobutanoate + H+ + Pyruvate -> (S)-2-Aceto-2-hydroxybutanoate + CO2  (cytosol)
   Genes: WP_003925772.1

16. Ketol-acid reductoisomerase (2-Acetolactate) (KARA2), EC 1.1.1.86
   (S)-2-Aceto-2-hydroxybutanoate + H+ + NADPH <-> (R)-2,3-Dihydroxy-3-methylpentanoate + NADP+  (cytosol)
   Genes: WP_003927745.1

17. Dihydroxy-acid dehydratase (2,3-dihydroxy-3-methylpentanoate) (DHAD2), EC 4.2.1.9
   (R)-2,3-Dihydroxy-3-methylpentanoate -> (S)-3-Methyl-2-oxopentanoate + H2O  (cytosol)
   Genes: WP_003926155.1